Pathway: Bacterial secretion system - Hyphobacterium sp. CCMP332
KEGG pathway hyt03070
Organism: Hyphobacterium sp. CCMP332 (Prokaryotes > Bacteria > Alphaproteobacteria > Hyphobacterium)
Derived from the reference map by orthology, which does not show that the pathway is active here.
Class: Environmental Information Processing > Membrane transport

Genes:
* HXX25_07040: TolC family outer membrane protein [K12340]
* gspD (HXX25_09270): type II secretion system secretin GspD [K02453]
* gspD (HXX25_09375): type II secretion system secretin GspD [K02453]
* HXX25_09275: PDZ domain-containing protein [K02452]
* gspF (HXX25_09260): type II secretion system inner membrane protein GspF [K02455]
* HXX25_09400: type II secretion system F family protein [K02455]
* gspG (HXX25_09255): type II secretion system major pseudopilin GspG [K02456]
* gspG (HXX25_09405): type II secretion system major pseudopilin GspG [K02456]
* HXX25_09250: GspH/FimT family pseudopilin [K02457]
* HXX25_09410: GspH/FimT family pseudopilin [K02457]
* gspI (HXX25_09245): type II secretion system minor pseudopilin GspI [K02458]
* HXX25_09415: type II secretion system protein [K02458]
* gspJ (HXX25_09240): type II secretion system minor pseudopilin GspJ [K02459]
* HXX25_09420: prepilin-type N-terminal cleavage/methylation domain-containing protein [K02459]
* gspK (HXX25_09235): type II secretion system minor pseudopilin GspK [K02460]
* HXX25_09425: general secretion pathway protein GspK [K02460]
* HXX25_09230: hypothetical protein [K02461]
* HXX25_09430: PilN domain-containing protein [K02461]
* HXX25_09225: type II secretion system protein M [K02462]
* gspE (HXX25_09265): type II secretion system ATPase GspE [K02454; EC 7.4.2.8]
* HXX25_09395: type II/IV secretion system protein [K02454; EC 7.4.2.8]
* secD (HXX25_06940): protein translocase subunit SecD [K03072]
* secF (HXX25_06935): protein translocase subunit SecF [K03074]
* secE (HXX25_06340): preprotein translocase subunit SecE [K03073]
* secG (HXX25_04595): preprotein translocase subunit SecG [K03075]
* secY (HXX25_06175): preprotein translocase subunit SecY [K03076]
* yajC (HXX25_06945): preprotein translocase subunit YajC [K03210]
* yidC (HXX25_08925): membrane protein insertase YidC [K03217]
* secA (HXX25_01135): preprotein translocase subunit SecA [K03070; EC 7.4.2.8]
* ftsY (HXX25_10880): signal recognition particle-docking protein FtsY [K03110]
* secB (HXX25_11535): protein-export chaperone SecB [K03071]
* ffh (HXX25_10790): signal recognition particle protein [K03106; EC 3.6.5.4]
* HXX25_06980: twin-arginine translocase TatA/TatE family subunit [K03116]
* tatB (HXX25_06975): twin-arginine translocase subunit TatB [K03117]
* tatC (HXX25_06970): twin-arginine translocase subunit TatC [K03118]
